Nutrient uptake > nitrogen assimilation > ammonium assimilation > glutamine synthetase activities > cytosolic glutamine synthetase (GLN1)
Olea europaea, MapMan bin assignment (PLAZA 5.0)

Identifier: 25.1.4.1.1
Parent bin: Nutrient uptake > nitrogen assimilation > ammonium assimilation > glutamine synthetase activities

Genes assigned to this bin (4):
- Oeu060832.1
- Oeu046613.1
- Oeu012495.1
- Oeu061752.1
